Purine and Pyrimidine Biosynthesis in Labrenzia alexandrii DFL 11
Subsystem of EMBL GEMs Labrenzia alexandrii DFL 11, a genome-scale metabolic model of Labrenzia alexandrii DFL 11. It holds 24 reactions and 23 genes.
The model file names no subsystems; reactions are grouped by the subsystem or pathway that their identifiers have in BiGG, VMH, KEGG or MetaCyc, so a group may be only a fragment of its pathway.

1. Adenylosuccinate synthase (ADSS), EC 6.3.4.4
   L-Aspartate + GTP + IMP → N6-(1,2-Dicarboxyethyl)-AMP + GDP + 2 H+ + Phosphate  (cytosol)
   Genes: WP_008190479.1

2. Adenylsuccinate lyase (ADSL1r), EC 4.3.2.2
   N6-(1,2-Dicarboxyethyl)-AMP ⇌ AMP + Fumarate  (cytosol)
   Genes: WP_008192595.1

3. Adenylosuccinate lyase (ADSL2r), EC 4.3.2.2
   (S)-2-[5-Amino-1-(5-phospho-D-ribosyl)imidazole-4-carboxamido]succinate ⇌ 5-Amino-1-(5-Phospho-D-ribosyl)imidazole-4-carboxamide + Fumarate  (cytosol)
   Genes: WP_008192595.1

4. Phosphoribosylaminoimidazolecarboxamide formyltransferase (AICART), EC 2.1.2.3
   10-Formyltetrahydrofolate + 5-Amino-1-(5-Phospho-D-ribosyl)imidazole-4-carboxamide ⇌ 5-Formamido-1-(5-phospho-D-ribosyl)imidazole-4-carboxamide + 5,6,7,8-Tetrahydrofolate  (cytosol)
   Genes: WP_008196085.1

5. IMP cyclohydrolase (IMPC), EC 3.5.4.10
   H2O + IMP ⇌ 5-Formamido-1-(5-phospho-D-ribosyl)imidazole-4-carboxamide  (cytosol)
   Genes: WP_008196085.1

6. Phosphoribosylglycinamide formyltransferase (GARFT), EC 2.1.2.2
   10-Formyltetrahydrofolate + N1-(5-Phospho-D-ribosyl)glycinamide ⇌ N2-Formyl-N1-(5-phospho-D-ribosyl)glycinamide + H+ + 5,6,7,8-Tetrahydrofolate  (cytosol)
   Genes: WP_040451880.1

7. Phosphoribosylformylglycinamidine synthase (PRFGS), EC 6.3.5.3
   ATP + N2-Formyl-N1-(5-phospho-D-ribosyl)glycinamide + L-Glutamine + H2O → ADP + 2-(Formamido)-N1-(5-phospho-D-ribosyl)acetamidine + L-Glutamate + H+ + Phosphate  (cytosol)
   Genes: WP_008188661.1 or WP_008189817.1

8. Phosphoribosylaminoimidazole synthase (PRAIS), EC 6.3.3.1
   ATP + 2-(Formamido)-N1-(5-phospho-D-ribosyl)acetamidine → ADP + 5-amino-1-(5-phospho-D-ribosyl)imidazole + 2 H+ + Phosphate  (cytosol)
   Genes: WP_040451882.1

9. Phosphoribosylaminoimidazole carboxylase (AIRC2), EC 6.3.4.18
   5-amino-1-(5-phospho-D-ribosyl)imidazole + ATP + Bicarbonate → 5-phosphoribosyl-5-carboxyaminoimidazole + ADP + H+ + Phosphate  (cytosol)
   Genes: WP_040451033.1

10. Phosphoribosylaminoimidazole carboxylase (mutase rxn) (AIRC3), EC 5.4.99.18
   5-amino-1-(5-phospho-D-ribosyl)imidazole-4-carboxylate ⇌ 5-phosphoribosyl-5-carboxyaminoimidazole  (cytosol)
   Genes: WP_008197025.1

11. Aspartate carbamoyltransferase (ASPCT), EC 2.1.3.2
   L-Aspartate + Carbamoyl phosphate → N-Carbamoyl-L-aspartate + H+ + Phosphate  (cytosol)
   Genes: WP_040452157.1

12. Dihydroorotase (DHORTS), EC 3.5.2.3
   (S)-Dihydroorotate + H2O ⇌ N-Carbamoyl-L-aspartate + H+  (cytosol)
   Genes: WP_008188392.1 or WP_040452159.1

13. CTP synthase (glutamine) (CTPS2), EC 6.3.4.2
   ATP + L-Glutamine + H2O + UTP → ADP + CTP + L-Glutamate + 2 H+ + Phosphate  (cytosol)
   Genes: WP_008192600.1

14. Dihydoorotic acid dehydrogenase (quinone8) (DHORD2)
   (S)-Dihydroorotate + Ubiquinone-8 → Orotate + Ubiquinol-8  (cytosol)
   Genes: WP_008194084.1

15. Orotate phosphoribosyltransferase (ORPT), EC 2.4.2.10
   Orotidine 5'-phosphate + Diphosphate ⇌ Orotate + 5-Phospho-alpha-D-ribose 1-diphosphate  (cytosol)
   Genes: WP_008189523.1

16. Glutamine phosphoribosyldiphosphate amidotransferase (GLUPRT), EC 2.4.2.14
   L-Glutamine + H2O + 5-Phospho-alpha-D-ribose 1-diphosphate → L-Glutamate + Diphosphate + 5-Phospho-beta-D-ribosylamine  (cytosol)
   Genes: WP_040451849.1

17. Phosphoribosylglycinamide synthase (PRAGSr), EC 6.3.4.13
   ATP + Glycine + 5-Phospho-beta-D-ribosylamine ⇌ ADP + N1-(5-Phospho-D-ribosyl)glycinamide + H+ + Phosphate  (cytosol)
   Genes: WP_008192811.1 or WP_040451882.1

18. Dihydroorotic acid (menaquinone-8) (DHORD5)
   (S)-Dihydroorotate + Menaquinone 8 → Menaquinol 8 + Orotate  (cytosol)
   Genes: WP_008194084.1

19. IMP dehydrogenase (IMPD), EC 1.1.1.205
   H2O + IMP + NAD+ → H+ + NADH + Xanthosine 5'-phosphate  (cytosol)
   Genes: WP_040450428.1

20. GMP synthase (GMPS), EC 6.3.5.2
   ATP + Ammonium + Xanthosine 5'-phosphate → AMP + GMP + 2 H+ + Diphosphate  (cytosol)
   Genes: WP_008188699.1

21. Guanylate kinase  GMPdATP (GK2), EC 2.7.4.8
   DATP + GMP ⇌ DADP + GDP  (cytosol)
   Genes: WP_008190497.1

22. GMP synthase (GMPS2), EC 6.3.5.2
   ATP + L-Glutamine + H2O + Xanthosine 5'-phosphate → AMP + L-Glutamate + GMP + 2 H+ + Diphosphate  (cytosol)
   Genes: WP_008188699.1 or WP_008190825.1

23. Orotidine-5'-phosphate decarboxylase (OMPDC), EC 4.1.1.23
   H+ + Orotidine 5'-phosphate → CO2 + UMP  (cytosol)
   Genes: WP_008196076.1

24. Phosphoribosylaminoimidazolesuccinocarboxamide synthase (PRASCSi), EC 6.3.2.6
   5-amino-1-(5-phospho-D-ribosyl)imidazole-4-carboxylate + L-Aspartate + ATP → (S)-2-[5-Amino-1-(5-phospho-D-ribosyl)imidazole-4-carboxamido]succinate + ADP + H+ + Phosphate  (cytosol)
   Genes: WP_008195310.1

Genes: WP_008192595.1, WP_008190479.1, WP_008196085.1, WP_040451033.1, WP_008197025.1, WP_040452157.1, WP_008192600.1, WP_008194084.1, WP_008188392.1, WP_040452159.1, WP_040451880.1, WP_008190497.1, WP_040451849.1, WP_008188699.1, WP_008190825.1, WP_040450428.1, WP_008196076.1, WP_008189523.1, WP_008192811.1, WP_040451882.1, WP_008195310.1, WP_008188661.1, WP_008189817.1